AGORA2 Collinsella aerofaciens ERR1022282: Purine catabolism
Organism: Collinsella aerofaciens ERR1022282
9 reactions and 6 genes.

- 5-amino-1-(5-phospho-D-ribosyl)imidazole-4-carboxylate + H+ -> 5-amino-1-(5-phospho-D-ribosyl)imidazole + CO2 in the cytosol. 5aizc decarboxylase (EC 4.1.1.21), encoded by (ERR1022282.contigs.RAST.CDS.1630 and unknown gene) or ERR1022282.contigs.RAST.CDS.1630.
- Adenosine + H2O -> Adenine + D-ribose in the cytosol. adenosine hydrolase (EC 3.2.2.8), encoded by ERR1022282.contigs.RAST.CDS.1561.
- 2-deoxyadenosine + phosphate <-> 2-Deoxy-D-ribose 1-phosphate + Adenine in the cytosol. Purine-Nucleoside Phosphorylase (Deoxyadenosine) (EC 2.4.2.1), encoded by ERR1022282.contigs.RAST.CDS.989.
- Deoxyguanosine + phosphate <-> 2-Deoxy-D-ribose 1-phosphate + Guanine in the cytosol. Purine-Nucleoside Phosphorylase (Deoxyguanosine) (EC 2.4.2.1, 2.4.2.4), encoded by ERR1022282.contigs.RAST.CDS.989.
- Deoxyinosine + phosphate <-> 2-Deoxy-D-ribose 1-phosphate + Hypoxanthine in the cytosol. Purine-Nucleoside Phosphorylase (Deoxyinosine) (EC 2.4.2.1, 2.4.2.4), encoded by ERR1022282.contigs.RAST.CDS.989.
- Inosine + phosphate <-> Hypoxanthine + alpha-D-Ribose 1-phosphate in the cytosol. Purine-Nucleoside Phosphorylase (Inosine) (EC 2.4.2.1, 2.4.2.15), encoded by ERR1022282.contigs.RAST.CDS.989.
- Guanosine + phosphate <-> Guanine + alpha-D-Ribose 1-phosphate in the cytosol. Purine-Nucleoside Phosphorylase (Guanosine) (EC 2.4.2.1, 2.4.2.15), encoded by ERR1022282.contigs.RAST.CDS.989.
- 5-Phospho-alpha-D-ribose 1-diphosphate + Xanthine -> Diphosphate + Xanthosine 5-phosphate in the cytosol. xanthine phosphoribosyltransferase (EC 2.4.2.22, 2.4.2.8), encoded by ERR1022282.contigs.RAST.CDS.799 or ERR1022282.contigs.RAST.CDS.1146.
- H2O + NAD+ + Xanthine -> H+ + NADH + Urate in the cytosol. Xanthine:NAD+ Oxidoreductase (EC 1.17.1.4), encoded by ERR1022282.contigs.RAST.CDS.615 and unknown gene and ERR1022282.contigs.RAST.CDS.615.